# Starch and sucrose metabolism - Pseudoalteromonas viridis
KEGG pathway pvb00500
Organism: Pseudoalteromonas viridis (Prokaryotes > Bacteria > other Gammaproteobacteria > Pseudoalteromonas)
Genes are placed on KEGG's reference pathway by orthology. The organism may not use every step.
Class: Metabolism > Carbohydrate metabolism

## Glycogen biosynthesis, glucose-1P => glycogen/starch (module M00854, complete in this genome)
1) D-Glucose 1-phosphate => UDP-glucose. UTP + D-Glucose 1-phosphate <=> Diphosphate + UDP-glucose (R00289, EC 2.7.7.9). Catalysed by UTP--glucose-1-phosphate uridylyltransferase: galU (J5X90_02960).
2) UDP-glucose => Amylose. Reaction R00292. No gene is listed for this step.
3) From the substrate of step 1: D-Glucose 1-phosphate => ADP-glucose. ATP + D-Glucose 1-phosphate <=> Diphosphate + ADP-glucose (R00948, EC 2.7.7.27). Catalysed by glucose-1-phosphate adenylyltransferase: glgC (J5X90_20230).
4) ADP-glucose => Amylose. ADP-glucose + Amylose <=> ADP + Amylose (R02421, EC 2.4.1.21). Catalysed by starch synthase: J5X90_20225.
5) Amylose <=> Starch (R02110, EC 2.4.1.18). Catalysed by 1,4-alpha-glucan branching enzyme: glgB (J5X90_20245).

## Glycogen degradation, glycogen => glucose-6P (module M00855, partly present)
1) Starch => D-Glucose 1-phosphate. Starch + Orthophosphate <=> Amylose + D-Glucose 1-phosphate (R02111, EC 2.4.1.1). Catalysed by glycogen phosphorylase: J5X90_20235; 4-alpha-glucanotransferase: malQ (J5X90_20250).
2) D-Glucose 1-phosphate <=> D-Glucose 6-phosphate (R08639, EC 5.4.2.2). Catalysed by phosphoglucomutase: pgm (J5X90_14620).

## Further reactions
* Starch => Maltodextrin. Starch + n H2O <=> (n+1) Maltodextrin (R11261, EC 3.2.1.68). Catalysed by isoamylase: glgX (J5X90_20240).
* D-Glucose => D-Glucose 6-phosphate. ATP + D-Glucose <=> ADP + D-Glucose 6-phosphate (R00299, EC 2.7.1.2). Catalysed by glucokinase: glk (J5X90_13740); glucokinase: J5X90_22900.
* alpha,alpha-Trehalose => D-Glucose. alpha,alpha-Trehalose + H2O <=> 2 D-Glucose (R00010, EC 3.2.1.28). Catalysed by alpha,alpha-trehalase: J5X90_20715.
* D-Glucose 6-phosphate <=> D-Fructose 6-phosphate (R00771, EC 5.3.1.9). Catalysed by glucose-6-phosphate isomerase: pgi (J5X90_12715).
* alpha,alpha-Trehalose => alpha,alpha'-Trehalose 6-phosphate. alpha,alpha-Trehalose + Protein N(pi)-phospho-L-histidine <=> alpha,alpha'-Trehalose 6-phosphate + Protein histidine (R02780, EC 2.7.1.201). Catalysed by sugar PTS system EIIA component: J5X90_16380.
* Cellobiose => D-Glucose. Cellobiose + H2O <=> 2 D-Glucose (R00306, EC 3.2.1.21). Catalysed by beta-glucosidase: J5X90_20585.
* Cellulose => Cellodextrin. Cellulose + H2O <=> Cellulose + Cellodextrin (R11307, EC 3.2.1.4). Catalysed by endoglucanase: J5X90_23120.
* Cellodextrin => Cellobiose + D-Glucose. Cellodextrin + (n-2) H2O <=> (n-2) D-Glucose + Cellobiose (R02887, EC 3.2.1.21). Catalysed by beta-glucosidase: J5X90_20585.
* Cellodextrin <=> Cellobiose (R11308, EC 3.2.1.4). Catalysed by endoglucanase: J5X90_23120.
* Starch => D-Glucose. Starch + H2O <=> D-Glucose + Starch (R01790, EC 3.2.1.3). Catalysed by glucoamylase: J5X90_14360.
* Starch <=> Dextrin + Maltose (R02112, EC 3.2.1.1). Catalysed by alpha-amylase: J5X90_22355.
* Maltose => D-Glucose. Maltose + H2O <=> 2 D-Glucose (R00028, EC 3.2.1.20). Catalysed by alpha-glucosidase: J5X90_06700, J5X90_14335.
* Maltose => Maltose 6'-phosphate. Protein N(pi)-phospho-L-histidine + Maltose <=> Protein histidine + Maltose 6'-phosphate (R04111, EC 2.7.1.208). Catalysed by sugar PTS system EIIA component: J5X90_16380.
* Maltose => D-Glucose + Amylose. Amylose + n D-Glucose <=> n Maltose (R05196, EC 2.4.1.25). Catalysed by 4-alpha-glucanotransferase: malQ.
* Dextrin => D-Glucose. Dextrin + H2O <=> D-Glucose + Dextrin (R01791, EC 3.2.1.3). Catalysed by glucoamylase: J5X90_14360.
* Maltodextrin => Maltose. Maltodextrin + H2O <=> Maltose (R11262, EC 3.2.1.1). Catalysed by alpha-amylase: J5X90_22355.
* Sucrose => D-Glucose + D-Fructose. Sucrose + H2O <=> D-Fructose + D-Glucose (R00801, EC 3.2.1.20). Catalysed by alpha-glucosidase: J5X90_06700, J5X90_14335.
* D-Fructose => D-Fructose 6-phosphate. ATP + D-Fructose <=> ADP + D-Fructose 6-phosphate (R00760, EC 2.7.1.4). Catalysed by fructokinase: J5X90_19835.
* Sucrose <=> D-Fructose + D-Glucose 1-phosphate. Sucrose + Orthophosphate <=> D-Fructose + D-Glucose 1-phosphate (R00803, EC 2.4.1.7). Catalysed by sucrose phosphorylase: J5X90_14390.
* beta-D-Glucoside => D-Glucose. beta-D-Glucoside + H2O <=> D-Glucose + ROH (R03527, EC 3.2.1.21). Catalysed by beta-glucosidase: J5X90_20585.

## Compounds on the reference map, across all species
UDP-glucose; D-Glucose; D-Fructose 6-phosphate; Sucrose; D-Glucose 6-phosphate; D-Fructose; D-Glucose 1-phosphate; Cellobiose; Maltose; Isomaltose; Starch; Dextran; GDP-glucose; ADP-glucose; CDP-glucose; beta-D-Glucose 1-phosphate; alpha,alpha'-Trehalose 6-phosphate; Amylose; Dextrin; Cellulose; beta-D-Glucoside; 1,3-beta-D-Glucan; Cyclomaltodextrin; alpha,alpha-Trehalose; alpha-D-Glucose 1,6-bisphosphate; Levanbiose; Cellodextrin; Maltodextrin; Sucrose 6'-phosphate; Maltose 6'-phosphate; (2,1-beta-D-Fructosyl)n; 6-Phospho-beta-D-glucosyl-(1,4)-D-glucose; 3-Ketosucrose; Levan; 1-alpha-D-[(1->4)-alpha-D-Glucosyl](n-1)-alpha-D-glucopyranoside; Sucrose 6-phosphate; alpha-Maltose 1-phosphate

## Modules complete in this genome
* Glycogen biosynthesis, glucose-1P => glycogen/starch (M00854)

## Related pathways
* Glycolysis / Gluconeogenesis; Amino sugar and nucleotide sugar metabolism
